A KEGG organism pathway
Organism: Actinomyces urogenitalis (Prokaryotes > Bacteria > Actinomycetota > Actinomyces)
Projected from a reference pathway through KEGG orthologs, so not all of it need apply to this organism.
Only part of this genome's gene assignments is listed here.

## Interactions and regulation (reference wiring, genes placed by orthology)
Key: -> activation, -| inhibition, => induced expression, =| repressed expression, --- binding, -+- dissociation, ..> indirect effect, -/- lost interaction, ... state change.
beta-Lactam antibiotics -| R3I39_09900 [ftsI]
beta-Lactam antibiotics -> R3I39_03270 [oppF] (indirect effect)
R3I39_03270 [oppF] -> R3I39_01280 [nagZ] (indirect effect)

## Genes
R3I39_01280: glycoside hydrolase family 3 N-terminal domain-containing protein [K01207; EC 3.2.1.52]
R3I39_09900: penicillin-binding protein 2 [K03587; EC 3.4.16.4]
R3I39_03270: ABC transporter ATP-binding protein [K10823]

Name of this pathway: beta-Lactam resistance - Actinomyces urogenitalis
KEGG pathway auo01501
Class: Human Diseases > Drug resistance: antimicrobial
